A KEGG organism pathway
Organism: Paenibacillus tundrae (Prokaryotes > Bacteria > Bacilli > Paenibacillus)
Derived from the reference map by orthology, which does not show that the pathway is active here.
Only part of this genome's gene assignments is listed here.

## Reactions
* myo-Inositol <=> 2,4,6/3,5-Pentahydroxycyclohexanone. myo-Inositol + NAD+ <=> 2,4,6/3,5-Pentahydroxycyclohexanone + NADH + H+ (R01183, EC 1.1.1.18). Catalysed by myo-inositol 2-dehydrogenase / D-chiro-inositol 1-dehydrogenase: iolG (V6W81_01430).
* 2,4,6/3,5-Pentahydroxycyclohexanone <=> 3D-3,5/4-Trihydroxycyclohexane-1,2-dione. 2,4,6/3,5-Pentahydroxycyclohexanone <=> 3D-3,5/4-Trihydroxycyclohexane-1,2-dione + H2O (R02782, EC 4.2.1.44). Catalysed by inosose dehydratase: iolE (V6W81_01415).
* 2-Deoxy-5-keto-D-gluconic acid => 2-Deoxy-5-keto-D-gluconic acid 6-phosphate. 2-Deoxy-5-keto-D-gluconic acid + ATP <=> 2-Deoxy-5-keto-D-gluconic acid 6-phosphate + ADP (R05661, EC 2.7.1.92). Catalysed by 5-dehydro-2-deoxygluconokinase: iolC (V6W81_01420).
* Glycerone phosphate => D-Glyceraldehyde 3-phosphate. D-Glyceraldehyde 3-phosphate <=> Glycerone phosphate (R01015, EC 5.3.1.1). Catalysed by triosephosphate isomerase (TIM): tpiA (V6W81_00935).
* 1D-chiro-Inositol <=> 1-Keto-D-chiro-inositol. 1D-chiro-Inositol + NAD+ <=> 1-Keto-D-chiro-inositol + NADH + H+ (R09951, EC 1.1.1.369). Catalysed by myo-inositol 2-dehydrogenase / D-chiro-inositol 1-dehydrogenase: iolG.

Name of this pathway: Inositol phosphate metabolism - Paenibacillus tundrae
KEGG pathway ptun00562
Class: Metabolism > Carbohydrate metabolism
